One subsystem of 1769779.3 (emmamglass/ProbioticsAndWomensHealth), a genome-scale metabolic model of Microbulbifer aggregans: 6 reactions and 3 genes.
The model file names no subsystems; reactions are grouped by the subsystem or pathway that their identifiers have in BiGG, VMH, KEGG or MetaCyc, so a group may be only a fragment of its pathway.
Gene identifiers with a prefix, such as fam:OYT1_ch0909, appear to be sequence matches in KEGG and can belong to other species.

1. 4-Methylcatechol:oxygen 2,3-oxidoreductase(decyclizing), EC 1.13.11.2
   4-Methylcatechol + O2 → 2-Hydroxy-5-methyl-cis,cis-muconic semialdehyde + H+  (cytosol)
   Genes: fam:OYT1_ch0909 or psm:PSM_A1874

2. 3-Methylcatechol:oxygen 2,3-oxidoreductase(decyclizing), EC 1.13.11.2
   3-Methylcatechol + O2 → 2-Hydroxy-6-oxo-hept-2,4-dienoate + H+  (cytosol)
   Genes: fam:OYT1_ch0909 or psm:PSM_A1874

3. rxn03603, EC 1.14.12.-
   Toluate + NADPH + O2 + H+ → 4-Methylcyclohexa-3,5-diene-1,2-cis-diol-1-carboxylic acid + NADP  (cytosol)
   Genes: hoh:Hoch_5279

4. rxn03728, EC 1.14.12.-
   o-Toluate + NADH + O2 + H+ → 1,2-Dihydroxy-6-methylcyclohexa-3,5-dienecarboxylate + NAD  (cytosol)
   Genes: hoh:Hoch_5279

5. benzoate 1,2-dioxygenase, EC 1.14.12.-
   NADH + O2 + H+ + Toluate → 4-Methylcyclohexa-3,5-diene-1,2-cis-diol-1-carboxylic acid + NAD  (cytosol)
   Genes: hoh:Hoch_5279

6. benzoate 1,2-dioxygenase, EC 1.14.12.-
   m-toluate + NADH + O2 + H+ → 1,2-Dihydroxy-3-methylcyclohexa-3,5-dienecarboxylate + NAD  (cytosol)
   Genes: hoh:Hoch_5279

Subsystem: Xylene degradation